Pyrimidine metabolism - Mammaliicoccus sciuri
KEGG pathway sscu00240
Organism: Mammaliicoccus sciuri (Prokaryotes > Bacteria > Bacilli > Mammaliicoccus)
Genes are placed on KEGG's reference pathway by orthology. The organism may not use every step.
Class: Metabolism > Nucleotide metabolism

## Pyrimidine ribonucleotide biosynthesis, UMP => UDP/UTP,CDP/CTP (module M00052, complete in this genome)
(1) UMP <=> UDP. ATP + UMP <=> ADP + UDP (R00158, EC 2.7.4.22). Catalysed by uridylate kinase: CEP64_07215.
(2) UDP <=> UTP. ATP + UDP <=> ADP + UTP (R00156, EC 2.7.4.6). Catalysed by nucleoside-diphosphate kinase: CEP64_05970.
(3) UTP => CTP. ATP + UTP + Ammonia <=> ADP + Orthophosphate + CTP (R00571, EC 6.3.4.2). Catalysed by CTP synthase: CEP64_02735. Alternatively: ATP + UTP + L-Glutamine + H2O <=> ADP + Orthophosphate + CTP + L-Glutamate (R00573, EC 6.3.4.2). Catalysed by CTP synthase: CEP64_02735.
(4) CTP <=> CDP. ATP + CDP <=> ADP + CTP (R00570, EC 2.7.4.6). Catalysed by nucleoside-diphosphate kinase: CEP64_05970.

## Deoxyribonucleotide biosynthesis, ADP/GDP/CDP/UDP => dATP/dGTP/dCTP/dUTP (module M00053, complete in this genome)
(1) ADP => dADP. dADP + Thioredoxin disulfide + H2O <=> Thioredoxin + ADP (R02017, EC 1.17.4.1). Catalysed by ribonucleoside-diphosphate reductase alpha chain: CEP64_09770; ribonucleoside-diphosphate reductase beta chain: nrdF (CEP64_09765).
(2) dADP => dATP. ATP + dADP <=> ADP + dATP (R01137, EC 2.7.4.6). Catalysed by nucleoside-diphosphate kinase: CEP64_05970.
(3) New starting compound: GDP => dGDP. dGDP + Thioredoxin disulfide + H2O <=> GDP + Thioredoxin (R02019, EC 1.17.4.1). Catalysed by ribonucleoside-diphosphate reductase alpha chain: CEP64_09770; ribonucleoside-diphosphate reductase beta chain: nrdF.
(4) dGDP => dGTP. ATP + dGDP <=> ADP + dGTP (R01857, EC 2.7.4.6). Catalysed by nucleoside-diphosphate kinase: CEP64_05970.
(5) New starting compound: CDP => dCDP. dCDP + Thioredoxin disulfide + H2O <=> Thioredoxin + CDP (R02024, EC 1.17.4.1). Catalysed by ribonucleoside-diphosphate reductase alpha chain: CEP64_09770; ribonucleoside-diphosphate reductase beta chain: nrdF.
(6) dCDP <=> dCTP. ATP + dCDP <=> ADP + dCTP (R02326, EC 2.7.4.6). Catalysed by nucleoside-diphosphate kinase: CEP64_05970.
(7) New starting compound: UDP => dUDP. dUDP + Thioredoxin disulfide + H2O <=> Thioredoxin + UDP (R02018, EC 1.17.4.1). Catalysed by ribonucleoside-diphosphate reductase alpha chain: CEP64_09770; ribonucleoside-diphosphate reductase beta chain: nrdF.
(8) dUDP <=> dUTP. ATP + dUDP <=> ADP + dUTP (R02331, EC 2.7.4.6). Catalysed by nucleoside-diphosphate kinase: CEP64_05970.

## De novo pyrimidine biosynthesis, glutamine (+ PRPP) => UMP (module M00051, partly present)
(1) L-Glutamine => Carbamoyl phosphate. 2 ATP + L-Glutamine + HCO3- + H2O <=> 2 ADP + Orthophosphate + L-Glutamate + Carbamoyl phosphate (R00575, EC 6.3.5.5). Catalysed by carbamoyl-phosphate synthase large subunit: CEP64_07550; carbamoyl-phosphate synthase small subunit: CEP64_07555.
(2) Carbamoyl phosphate => N-Carbamoyl-L-aspartate. Carbamoyl phosphate + L-Aspartate <=> Orthophosphate + N-Carbamoyl-L-aspartate (R01397, EC 2.1.3.2). Catalysed by aspartate carbamoyltransferase catalytic subunit: CEP64_07565.
(3) N-Carbamoyl-L-aspartate <=> (S)-Dihydroorotate. (S)-Dihydroorotate + H2O <=> N-Carbamoyl-L-aspartate (R01993, EC 3.5.2.3). Catalysed by dihydroorotase: CEP64_07560, CEP64_08225.
(4) (S)-Dihydroorotate <=> Orotate. (S)-Dihydroorotate + NAD+ <=> Orotate + H+ + NADH (R01869, EC 1.3.1.14). Catalysed by dihydroorotate dehydrogenase electron transfer subunit: CEP64_07545; dihydroorotate dehydrogenase (NAD+) catalytic subunit: CEP64_07540.
(5) Orotate + 5-Phospho-alpha-D-ribose 1-diphosphate <=> Orotidine 5'-phosphate. Orotidine 5'-phosphate + Diphosphate <=> Orotate + 5-Phospho-alpha-D-ribose 1-diphosphate (R01870, EC 2.4.2.10). Catalysed by orotate phosphoribosyltransferase: CEP64_07530.
(6) Orotidine 5'-phosphate => UMP. Orotidine 5'-phosphate <=> UMP + CO2 (R00965, EC 4.1.1.23). Catalysed by orotidine-5'-phosphate decarboxylase: CEP64_07535.

## Pyrimidine deoxyribonucleotide biosynthesis, UDP => dTTP (module M00938, partly present)
(1) UDP => dUDP. Reaction R02018 (CEP64_09770, nrdF), as in step 7 of module M00053.
(2) dUDP <=> dUTP. Reaction R02331 (CEP64_05970), as in step 8 of module M00053.
(3) dUTP => dUMP. Reaction R02100. No gene is listed for this step.
(4) dUMP => dTMP. dUMP + 5,10-Methylenetetrahydrofolate <=> Dihydrofolate + dTMP (R02101, EC 2.1.1.45). Catalysed by thymidylate synthase: CEP64_06165.
(5) dTMP => dTDP. ATP + dTMP <=> ADP + dTDP (R02094, EC 2.7.4.9). Catalysed by dTMP kinase: CEP64_11975.
(6) dTDP <=> dTTP. ATP + dTDP <=> ADP + dTTP (R02093, EC 2.7.4.6). Catalysed by nucleoside-diphosphate kinase: CEP64_05970.

## Further reactions
  Uracil => UMP. UMP + Diphosphate <=> Uracil + 5-Phospho-alpha-D-ribose 1-diphosphate (R00966, EC 2.4.2.9). Catalysed by uracil phosphoribosyltransferase: CEP64_02820; pyrimidine operon attenuation protein / uracil phosphoribosyltransferase: CEP64_07575.
  Uridine => UMP. ATP + Uridine <=> ADP + UMP (R00964, EC 2.7.1.48). Catalysed by uridine kinase: CEP64_05215, CEP64_10775.
  Uracil <=> Pseudouridine 5'-phosphate. Uracil + D-Ribose 5-phosphate <=> Pseudouridine 5'-phosphate + H2O (R01055, EC 4.2.1.70). Catalysed by pseudouridylate synthase: CEP64_08100.
  Uridine => UMP. UTP + Uridine <=> UDP + UMP (R00967). Catalysed by uridine kinase: CEP64_05215, CEP64_10775.
  Uridine => UMP. GTP + Uridine <=> GDP + UMP (R00968, EC 2.7.1.48). Catalysed by uridine kinase: CEP64_05215, CEP64_10775.
  Uridine => UMP. ITP + Uridine <=> IDP + UMP (R00970). Catalysed by uridine kinase: CEP64_05215, CEP64_10775.
  Uridine <=> Uracil. Uridine + Orthophosphate <=> Uracil + alpha-D-Ribose 1-phosphate (R01876, EC 2.4.2.2). Catalysed by pyrimidine-nucleoside phosphorylase: deoA (CEP64_02635).
  Uridine => UMP. dGTP + Uridine <=> dGDP + UMP (R01880). Catalysed by uridine kinase: CEP64_05215, CEP64_10775.
  Uridine => UMP. dTTP + Uridine <=> dTDP + UMP (R02097). Catalysed by uridine kinase: CEP64_05215, CEP64_10775.
  Uridine => UMP. dCTP + Uridine <=> dCDP + UMP (R02327). Catalysed by uridine kinase: CEP64_05215, CEP64_10775.
  Uridine => UMP. dUTP + Uridine <=> dUDP + UMP (R02332). Catalysed by uridine kinase: CEP64_05215, CEP64_10775.
  dUMP => dUDP. ATP + dUMP <=> ADP + dUDP (R02098, EC 2.7.4.9). Catalysed by dTMP kinase: CEP64_11975.
  Deoxyuridine => dUMP. ATP + Deoxyuridine <=> ADP + dUMP (R02099, EC 2.7.1.21). Catalysed by thymidine kinase: CEP64_02780.
  Deoxyuridine <=> Uracil. Deoxyuridine + Orthophosphate <=> Uracil + 2-Deoxy-D-ribose 1-phosphate (R02484, EC 2.4.2.2). Catalysed by pyrimidine-nucleoside phosphorylase: deoA.
  Thymidine => dTMP. ATP + Thymidine <=> ADP + dTMP (R01567, EC 2.7.1.21). Catalysed by thymidine kinase: CEP64_02780.
  Thymidine <=> Thymine + 2-Deoxy-D-ribose 1-phosphate. Thymidine + Orthophosphate <=> Thymine + 2-Deoxy-D-ribose 1-phosphate (R01570, EC 2.4.2.2). Catalysed by pyrimidine-nucleoside phosphorylase: deoA.
  Cytosine <=> Cytidine. Cytidine + Orthophosphate <=> Cytosine + alpha-D-Ribose 1-phosphate (R02296, EC 2.4.2.2). Catalysed by pyrimidine-nucleoside phosphorylase: deoA.
  Cytidine => CMP. ATP + Cytidine <=> ADP + CMP (R00513, EC 2.7.1.48). Catalysed by uridine kinase: CEP64_05215, CEP64_10775.
  Cytidine => CMP. UTP + Cytidine <=> UDP + CMP (R00516). Catalysed by uridine kinase: CEP64_05215, CEP64_10775.
  CMP <=> CDP. ATP + CMP <=> ADP + CDP (R00512, EC 2.7.4.25). Catalysed by CMP/dCMP kinase: CEP64_05920.
  dCMP => dUMP. dCMP + H2O <=> dUMP + Ammonia (R01663, EC 3.5.4.12). Catalysed by dCMP deaminase: CEP64_05305.
  Deoxycytidine => dCMP. ATP + Deoxycytidine <=> ADP + dCMP (R01666, EC 2.7.1.74). Catalysed by deoxyadenosine/deoxycytidine kinase: CEP64_11485.
  dCMP <=> dCDP. ATP + dCMP <=> ADP + dCDP (R01665, EC 2.7.4.25). Catalysed by CMP/dCMP kinase: CEP64_05920.
  2'-Deoxy-5-hydroxymethylcytidine-5'-diphosphate => 2'-Deoxy-5-hydroxymethylcytidine-5'-triphosphate. 2'-Deoxy-5-hydroxymethylcytidine-5'-diphosphate + ATP <=> 2'-Deoxy-5-hydroxymethylcytidine-5'-triphosphate + ADP (R00139, EC 2.7.4.6). Catalysed by nucleoside-diphosphate kinase: CEP64_05970.
  Deoxycytidine => Deoxyuridine. Deoxycytidine + H2O <=> Deoxyuridine + Ammonia (R02485, EC 3.5.4.5). Catalysed by cytidine deaminase: cdd (CEP64_05415).
  dCTP => dUTP. dCTP + H2O <=> dUTP + Ammonia (R02325, EC 3.5.4.13). Catalysed by dCTP deaminase: dcd (CEP64_13095).
  Cytidine => CMP. GTP + Cytidine <=> GDP + CMP (R00517, EC 2.7.1.48). Catalysed by uridine kinase: CEP64_05215, CEP64_10775.
  Cytidine => CMP. dATP + Cytidine <=> dADP + CMP (R01548). Catalysed by uridine kinase: CEP64_05215, CEP64_10775.
  Cytidine => Uridine. Cytidine + H2O <=> Uridine + Ammonia (R01878, EC 3.5.4.5). Catalysed by cytidine deaminase: cdd.
  Cytidine => CMP. dGTP + Cytidine <=> dGDP + CMP (R02091). Catalysed by uridine kinase: CEP64_05215, CEP64_10775.
  Cytidine => CMP. dCTP + Cytidine <=> dCDP + CMP (R02371). Catalysed by uridine kinase: CEP64_05215, CEP64_10775.
  Cytidine => CMP. dUTP + Cytidine <=> dUDP + CMP (R02372). Catalysed by uridine kinase: CEP64_05215, CEP64_10775.
  2',3'-Cyclic UMP => 3'-UMP. 2',3'-Cyclic UMP + H2O <=> 3'-UMP (R03538, EC 3.1.4.16). Catalysed by 2',3'-cyclic-nucleotide 2'-phosphodiesterase / 3'-nucleotidase: CEP64_08575; 2',3'-cyclic-nucleotide 2'-phosphodiesterase: CEP64_06915.
  3'-UMP => Uridine. 3'-UMP + H2O <=> Uridine + Orthophosphate (R01877, EC 3.1.3.6). Catalysed by 2',3'-cyclic-nucleotide 2'-phosphodiesterase / 3'-nucleotidase: CEP64_08575.
  2',3'-Cyclic CMP => 3'-CMP. 2',3'-Cyclic CMP + H2O <=> 3'-CMP (R03929, EC 3.1.4.16). Catalysed by 2',3'-cyclic-nucleotide 2'-phosphodiesterase / 3'-nucleotidase: CEP64_08575; 2',3'-cyclic-nucleotide 2'-phosphodiesterase: CEP64_06915.
  3'-CMP => Cytidine. 3'-CMP + H2O <=> Cytidine + Orthophosphate (R02370, EC 3.1.3.6). Catalysed by 2',3'-cyclic-nucleotide 2'-phosphodiesterase / 3'-nucleotidase: CEP64_08575.

## Modules complete in this genome
  Pyrimidine ribonucleotide biosynthesis, UMP => UDP/UTP,CDP/CTP (M00052)
  Deoxyribonucleotide biosynthesis, ADP/GDP/CDP/UDP => dATP/dGTP/dCTP/dUTP (M00053)
